A KEGG organism pathway
Organism: Arthrobacter agilis (Prokaryotes > Bacteria > Actinomycetota > Arthrobacter)
The steps and any description are KEGG's general ones. This genome's genes are matched to them by orthology.
Only part of this genome's gene assignments is listed here.

Reactions:
Chorismate <=> Isochorismate (R01717, EC 5.4.4.2). Catalysed by menaquinone-specific isochorismate synthase: dhbC (NCTC2676_1_02473).
Isochorismate => Salicylate. Isochorismate <=> Salicylate + Pyruvate (R06602, EC 4.2.99.21). Catalysed by isochorismate pyruvate lyase: pchB (NCTC2676_1_01210).

Name of this pathway: Biosynthesis of siderophore group nonribosomal peptides - Arthrobacter agilis
KEGG pathway aagi01053
Class: Metabolism > Metabolism of terpenoids and polyketides
